Lysine degradation - Rufibacter tibetensis
KEGG pathway rti00310
Organism: Rufibacter tibetensis (Prokaryotes > Bacteria > Bacteroidota > Rufibacter)
Genes are placed on KEGG's reference pathway by orthology. The organism may not use every step.
Class: Metabolism > Amino acid metabolism

Reactions:
* 5-Oxopentanoate <=> Glutarate. 5-Oxopentanoate + NAD+ + H2O <=> Glutarate + NADH + H+ (R02401, EC 1.2.1.20). Catalysed by succinate-semialdehyde dehydrogenase / glutarate-semialdehyde dehydrogenase: DC20_00110.
* Glutaryl-CoA => Crotonoyl-CoA. Glutaryl-CoA + Electron-transferring flavoprotein <=> Crotonoyl-CoA + Reduced electron-transferring flavoprotein + CO2 (R02488, EC 1.3.8.6). Catalysed by glutaryl-CoA dehydrogenase: DC20_12690.
* Acetoacetyl-CoA => Acetyl-CoA. 2 Acetyl-CoA <=> CoA + Acetoacetyl-CoA (R00238, EC 2.3.1.9). Catalysed by acetyl-CoA C-acetyltransferase: DC20_21000.
* L-2-Aminoadipate 6-semialdehyde <=> L-2-Aminoadipate (R13037). Catalysed by L-aminoadipate-semialdehyde dehydrogenase: DC20_11855.
* [Dihydrolipoyllysine-residue succinyltransferase] S-glutaryldihydrolipoyllysine => Glutaryl-CoA. Glutaryl-CoA + Enzyme N6-(dihydrolipoyl)lysine <=> CoA + [Dihydrolipoyllysine-residue succinyltransferase] S-glutaryldihydrolipoyllysine (R02571, EC 2.3.1.61). Catalysed by 2-oxoglutarate dehydrogenase E2 component (dihydrolipoamide succinyltransferase): DC20_03690, DC20_10000.
* Enzyme N6-(dihydrolipoyl)lysine => Enzyme N6-(lipoyl)lysine. Enzyme N6-(dihydrolipoyl)lysine + NAD+ <=> Enzyme N6-(lipoyl)lysine + NADH + H+ (R07618, EC 1.8.1.4). Catalysed by dihydrolipoyl dehydrogenase: DC20_10010, DC20_13730.
* 4-Trimethylammoniobutanal => 4-Trimethylammoniobutanoate. 4-Trimethylammoniobutanal + NAD+ + H2O <=> 4-Trimethylammoniobutanoate + NADH + H+ (R03283, EC 1.2.1.3). Catalysed by aldehyde dehydrogenase (NAD+): DC20_10935.
